Fructose and mannose metabolism in bacterium JKG1
Subsystem of EMBL GEMs bacterium JKG1, a genome-scale metabolic model of bacterium JKG1. It holds 3 reactions and 5 genes.
The model file names no subsystems; reactions are grouped by the subsystem or pathway that their identifiers have in BiGG, VMH, KEGG or MetaCyc, so a group may be only a fragment of its pathway.

reaction | equation | compartment | EC | gene rule | PMID
MAN1PT: Mannose 1 phosphate guanylyltransferase | GTP + H+ + D-Mannose 1-phosphate -> GDP-D-mannose + Diphosphate | cytosol | 2.7.7.13 | WP_026369214.1 or WP_026369879.1 or WP_081752939.1 | -
RMNt: L-rhamnose transport via proton symport | H+ [extracellular space] + L-Rhamnose [extracellular space] -> H+ [cytosol] + L-Rhamnose [cytosol] | several | - | - | -
SBTD_D2: D sorbitol dehydrogenase  D fructose producing | Nicotinamide adenine dinucleotide + D-Sorbitol -> D-Fructose + H+ + Nicotinamide adenine dinucleotide - reduced | cytosol | 1.1.1.15 | WP_026369271.1 or WP_026369974.1 | -